Pathway: Cornified envelope formation - Candidatus Uabimicrobium helgolandensis
KEGG pathway uhl04382
Organism: Candidatus Uabimicrobium helgolandensis (Prokaryotes > Bacteria > Planctomycetota > Uabimicrobium)
The steps and any description are KEGG's general ones. This genome's genes are matched to them by orthology.
Class: Organismal Systems > Development and regeneration

[Genes]
- UABHE_006282: protein-arginine deiminase family protein [K01481; EC 3.5.3.15]
- UABHE_000600: aromatic amino acid ammonia-lyase [K01745; EC 4.3.1.3]
- UABHE_005961: aromatic amino acid ammonia-lyase [K01745; EC 4.3.1.3]
